Oxidative Phosphorylation in Arcobacter anaerophilus IR 1
Subsystem of EMBL GEMs Arcobacter anaerophilus IR 1, a genome-scale metabolic model of Arcobacter anaerophilus IR 1. It holds 15 reactions and 16 genes.
The model file names no subsystems; reactions are grouped by the subsystem or pathway that their identifiers have in BiGG, VMH, KEGG or MetaCyc, so a group may be only a fragment of its pathway.

- 2 H+ [cytosol] + 0.5 O2 [cytosol] + Ubiquinol-8 [cytosol] => H2O [cytosol] + Ubiquinone-8 [cytosol] + 2 H+ [extracellular space]. Cytochrome oxidase bd (ubiquinol-8: 2 protons), encoded by WP_044414982.1 and WP_044414984.1.
- 2 H+ [cytosol] + 0.5 O2 [cytosol] + Ubiquinol-8 [cytosol] => H2O [cytosol] + Ubiquinone-8 [cytosol] + 2 H+ [periplasm]. Cytochrome oxidase bd (ubiquinol-8: 2 protons) (periplasm), encoded by WP_044414982.1 and WP_044414984.1.
- Formate [cytosol] + 3 H+ [cytosol] + Ubiquinone-8 [cytosol] => CO2 [cytosol] + Ubiquinol-8 [cytosol] + 2 H+ [extracellular space]. Formate dehydrogenase (quinone-8: 2 protons) (EC 1.2.2.1), encoded by WP_044417162.1.
- L-Lactate + Ubiquinone-8 => Pyruvate + Ubiquinol-8 in the cytosol. L-Lactate dehydrogenase (ubiquinone) (EC 1.1.2.3), encoded by WP_044419066.1 and WP_044419067.1 and WP_044419069.1.
- H+ + Nicotinamide adenine dinucleotide - reduced + Ubiquinone-8 => Nicotinamide adenine dinucleotide + Ubiquinol-8 in the cytosol. NADH dehydrogenase (ubiquinone-8 ), encoded by WP_044419357.1.
- H+ + Nicotinamide adenine dinucleotide phosphate - reduced + Ubiquinone-8 => Nicotinamide adenine dinucleotide phosphate + Ubiquinol-8 in the cytosol. NADPH Quinone Reductase (Ubiquinone-8), encoded by WP_044415025.1.
- H+ + Nicotinamide adenine dinucleotide phosphate - reduced + Ubiquinone => Nicotinamide adenine dinucleotide phosphate + Ubiquinol in the cytosol. QRr, encoded by WP_044419086.1.
- H+ + Nicotinamide adenine dinucleotide phosphate - reduced + Oxidized thioredoxin => Nicotinamide adenine dinucleotide phosphate + Reduced thioredoxin in the cytosol. Thioredoxin reductase (NADPH) (EC 1.8.1.9), encoded by WP_044415810.1 or WP_044416697.1 or WP_044418267.1 or (WP_044415378.1 and WP_044416439.1 and WP_044419089.1 and WP_044419262.1).
- 2 H+ [cytosol] + Menaquinol 8 [cytosol] + 0.5 O2 [cytosol] => H2O [cytosol] + Menaquinone 8 [cytosol] + 2 H+ [periplasm]. Cytochrome oxidase bd (menaquinol-8: 2 protons) (periplasm), encoded by WP_044414982.1 and WP_044414984.1.
- L-Lactate + Menaquinone 8 => Menaquinol 8 + Pyruvate in the cytosol. L-Lactate dehydrogenase (menaquinone) (EC 1.1.2.3), encoded by WP_044419066.1 and WP_044419067.1 and WP_044419069.1.
- H+ + Menaquinone 8 + Nicotinamide adenine dinucleotide - reduced => Menaquinol 8 + Nicotinamide adenine dinucleotide in the cytosol. NADH dehydrogenase (menaquinone-8 & 0 protons), encoded by WP_044419357.1.
- H+ + Menaquinone 8 + Nicotinamide adenine dinucleotide phosphate - reduced => Menaquinol 8 + Nicotinamide adenine dinucleotide phosphate in the cytosol. NADPH Quinone Reductase (Menaquinone-8), encoded by WP_044415025.1.
- 2-Demethylmenaquinone 8 + H+ + Nicotinamide adenine dinucleotide - reduced => 2-Demethylmenaquinol 8 + Nicotinamide adenine dinucleotide in the cytosol. NADH dehydrogenase (demethylmenaquinone-8 & 0 protons), encoded by WP_044419357.1.
- 2-Demethylmenaquinol 8 [cytosol] + 2 H+ [periplasm] + Thiosulfate [periplasm] => 2-Demethylmenaquinone 8 [cytosol] + 2 H+ [cytosol] + Hydrogen sulfide [periplasm] + Sulfite [periplasm]. Thiosulfate Dehydrogenase Demethylmenaquinol 8  periplasm, no gene assigned.
- 2-Demethylmenaquinone 8 + H+ + Nicotinamide adenine dinucleotide phosphate - reduced => 2-Demethylmenaquinol 8 + Nicotinamide adenine dinucleotide phosphate in the cytosol. NADPH Quinone Reductase (2-Demethylmenaquinone-8), encoded by WP_044415025.1.

Genes: WP_044414982.1, WP_044414984.1, WP_044417162.1, WP_044419066.1, WP_044419067.1, WP_044419069.1, WP_044419357.1, WP_044415025.1, WP_044419086.1, WP_044415810.1, WP_044416697.1, WP_044418267.1, WP_044415378.1, WP_044416439.1, WP_044419089.1, WP_044419262.1